Pathway: Phosphotransferase system (PTS) - Blautia massiliensis
KEGG pathway bmas02060
Organism: Blautia massiliensis (Prokaryotes > Bacteria > Clostridia > Blautia)
Genes are placed on KEGG's reference pathway by orthology. The organism may not use every step.
Class: Environmental Information Processing > Membrane transport

The phosphoenolpyruvate (PEP)-dependent phosphotransferase system (PTS) is a major mechanism used by bacteria for uptake of carbohydrates, particularly hexoses, hexitols, and disaccharides, where the source of energy is from PEP. The PTS consists of two general components, enzyme I (EI) and histidine phosphocarrier protein (HPr), and of membrane-bound sugar specific permeases (enzymes II). Each enzyme II (EII) complex consists of one or two hydrophobic integral membrane domains (domains C and D) and two hydrophilic domains (domains A and B). EII complexes may exist as distinct proteins or as a single multidomain protein. The PTS catalyzes the uptake of carbohydrates and their conversion into their respective phosphoesters during transport. There are four successive phosphoryl transfers in the PTS. Initial autophosphorylation of EI, using PEP as a substrate, is followed by transfer of the phosphoryl group from EI to HPr. EIIA catalyzes the self-phosphoryl transfer from HPr after which the phosphoryl group is transferred to histidine or cysteine residues of EIIB. The sugar is transported through the membrane-bound EIIC and is phosphorylated by the appropriate sugar-specific EIIB.

Interactions and regulation (reference wiring, genes placed by orthology)
* Key: -> activation, -| inhibition, => induced expression, =| repressed expression, --- binding, -+- dissociation, ..> indirect effect, -/- lost interaction, ... state change.
* ptsP -> LK422_03010 [ptsH] group (LK422_03010 [ptsH], LK422_05130 [ptsH], LK422_05545 [ptsH], LK422_05580 [ptsH]) (phosphorylation)
* LK422_03010 [ptsH] group -> LK422_15785 [nagE]; LK422_17075 [scrA]; LK422_15525 [bglF]; LK422_00350 [manX]; the complex of LK422_00360 [gfrD] + LK422_00355 [gfrC]; LK422_13890 [ptsG] (phosphorylation)
* LK422_00350 [manX] is linked to D-Mannose 6-phosphate (relation type not given)
* LK422_13890 [ptsG] is linked to D-Glucose 6-phosphate (relation type not given)
* LK422_15785 [nagE] is linked to N-Acetyl-D-glucosamine 6-phosphate (relation type not given)
* The complex of LK422_00360 [gfrD] + LK422_00355 [gfrC] is linked to Fructoselysine 6-phosphate/Glucoselysine-6-phosphate (relation type not given)
* LK422_15525 [bglF] is linked to Arbutin 6-phosphate/Salicin 6-phosphate (relation type not given)
* LK422_17075 [scrA] is linked to Sucrose 6-phosphate (relation type not given)
* LK422_03010 [ptsH] group -> LK422_05540 [fruA] (phosphorylation)
* D-Mannose is linked to LK422_00350 [manX] (relation type not given)
* pfkB is linked to beta-D-Fructose 1,6-bisphosphate (relation type not given)
* N-Acetyl-D-glucosamine is linked to LK422_15785 [nagE] (relation type not given)
* D-Glucose/D-Glucoside is linked to LK422_13890 [ptsG] (relation type not given)
* Fructoselysine/Glucoselysine is linked to the complex of LK422_00360 [gfrD] + LK422_00355 [gfrC] (relation type not given)
* Sucrose is linked to LK422_17075 [scrA] (relation type not given)
* Arbutin/Salicin is linked to LK422_15525 [bglF] (relation type not given)

Genes
* ptsP (LK422_04805): phosphoenolpyruvate--protein phosphotransferase [K08483; EC 2.7.3.9]
* ptsP (LK422_10145): phosphoenolpyruvate--protein phosphotransferase [K08483; EC 2.7.3.9]
* LK422_03010: HPr family phosphocarrier protein [K02784]
* LK422_05130: HPr family phosphocarrier protein [K02784]
* LK422_05545: HPr family phosphocarrier protein [K02784]
* LK422_05580: HPr family phosphocarrier protein [K02784]
* LK422_13890: glucose PTS transporter subunit IIA [K20118; EC 2.7.1.199]
* LK422_15785: PTS transporter subunit EIIC [K02804; EC 2.7.1.193]
* LK422_17075: glucose PTS transporter subunit IIA [K02810; EC 2.7.1.211]
* LK422_15525: beta-glucoside-specific PTS transporter subunit IIABC [K02757; EC 2.7.1.-]
* LK422_00350: PTS sugar transporter subunit IIB [K02794; EC 2.7.1.191]
* LK422_00355: PTS sugar transporter subunit IIC [K19508]
* LK422_00360: PTS system mannose/fructose/sorbose family transporter subunit IID [K19509]
* LK422_05540: fructose-specific PTS transporter subunit EIIC [K02770; EC 2.7.1.202]
* pfkB (LK422_05535): 1-phosphofructokinase [K00882; EC 2.7.1.56]
